Pyrroloquinoline quinone biosynthesis in Streptomyces broussonetiae

Class: Cofactor biosynthesis. Proteins placed by automatic annotation (unreviewed entries).

Member: pyrroloquinoline-quinone synthase (EC 1.3.3.11). Genes: pqqC (GQF42_34775, A0A6I6N3J4)
  6-(2-amino-2-carboxyethyl)-7,8-dioxo-1,2,3,4,7,8-hexahydroquinoline-2,4-dicarboxylate + 3 O2 = pyrroloquinoline quinone + 2 H2O2 + 2 H2O + H(+) [RHEA:10692]
Member: PqqA peptide cyclase (EC 1.21.98.4). Genes: pqqE (GQF42_34785, A0A6I6NCS5)
  [PQQ precursor protein] + S-adenosyl-L-methionine = E-Y cross-linked-[PQQ precursor protein] + 5'-deoxyadenosine + L-methionine + H(+) [RHEA:56836]
Other members. Genes: pqqB (GQF42_06665, A0A6I6N3Z3), pqqD (GQF42_34780, A0A6I6NAK1)
